Glycine biosynthesis in Photobacterium galatheae

Class: Amino-acid biosynthesis. Proteins placed by automatic annotation (unreviewed entries).

Sub-pathway: glycine from L-serine
Step 1 of 1: glycine hydroxymethyltransferase (EC 2.1.2.1). Genes: glyA (EA58_09540, A0A066RNL5)
  (6R)-5,10-methylene-5,6,7,8-tetrahydrofolate + glycine + H2O = (6S)-5,6,7,8-tetrahydrofolate + L-serine [RHEA:15481]
